Organism: Dictyostelium discoideum

Inferred computationally, by protein orthology, from the curated human pathway; names of forms and residue numbers follow that pathway's proteins.

Steps:

(1) Transfer of SUMO1 from E1 to UBE2I (UBC9)
Equation: SUMO1:UBA2:SAE1 + ubc9 => UBA2:SAE1 + SUMO1:C93-UBE2I
Takes place in: nucleoplasm
Catalyst: UBA2:SAE1, SUMO transferase activity
Where:
  SUMO1:UBA2:SAE1 = complex of SAE1, SUMO1:UBA2
  SUMO1:UBA2 = complex of SUMO1-C173-UBA2 (uba2), Homologues of UBA2-G97-SUMO1
  SUMO1-C173-UBA2 (uba2): with S-(glycyl)-L-cysteine (Cys-Gly) at 173
  Homologues of UBA2-G97-SUMO1 = any of UBA2-G97-SUMO1 (DDB_G0267886), SUMO(2-97) {S-(glycyl)-L-cysteine (Cys-Gly) at 97}
  UBA2-G97-SUMO1 (DDB_G0267886): with S-(glycyl)-L-cysteine (Cys-Gly) at 97
  UBA2:SAE1 = complex of SAE1, UBA2
  SUMO1:C93-UBE2I = complex of SUMO1-C93-UBE2I (ubc9), Homologues of UBE2I-G97-SUMO1
  SUMO1-C93-UBE2I (ubc9): with S-(glycyl)-L-cysteine (Cys-Gly) at 93
  Homologues of UBE2I-G97-SUMO1 = any of UBE2I-G97-SUMO1 (DDB_G0267886), SUMO(2-97) {S-(glycyl)-L-cysteine (Cys-Gly) at 97}
  UBE2I-G97-SUMO1 (DDB_G0267886): with S-(glycyl)-L-cysteine (Cys-Gly) at 97
Evidence (PubMed): 19107418, 12641448, 19443651, 15660128, 10187858, 17643372, 9920803
Follows, from another pathway: Conjugation of SUMO1 to UBA2:SAE1
Leads on, in another pathway, to: PIAS1,2-1 SUMOylates XRCC4 with SUMO1; Conjugation of SUMO1 to BRCA1; SUMOylation of TOP2B with SUMO1; SUMOylation of UBE2I with SUMO1; SUMOylation of HDAC2 with SUMO1; TOPORS SUMOylates SIN3A with SUMO1; SUMOylation of RAD52 with SUMO1; SUMOylation of HIPK2 with SUMO1; SUMOylation of MDC1 with SUMO1; SUMOylation of NOP58 with SUMO1; SMC5-SMC6 Complex SUMOylates Cohesin with SUMO1; SUMOylation of PIAS4 with SUMO1; Conjugation of SUMO1 to RANGAP1; SUMOylation of TOPORS with SUMO1; SUMOylation of Histone H4 with SUMO1; SUMOylation of PCNA with SUMO1; SUMOylation of HDAC1 with SUMO1; SUMOylation of TOP1 with SUMO1; SUMOylation of XPC with SUMO1; SUMOylation of TOP2A with SUMO1; SUMOylation of DAXX with SUMO1; PIAS4 SUMOylates PARP1 with SUMO1; Conjugation of SUMO1 to PML; Conjugation of SUMO1 to TP53BP1; SUMOylation of DDX17 with SUMO1; SUMOylation of DDX5 with SUMO1

Members (5): DDB_G0267886, SUMO, sae1, uba2, ubc9

Pathway: SUMO is transferred from E1 to E2 (UBE2I, UBC9)
Reactome R-DDI-3065678

Parent pathway: Processing and activation of SUMO

Evidence (PubMed): 19923268, 20462400, 21102611, 20674646